Organism: Paenibacillus anaericanus. Proteins placed by automatic annotation (unreviewed entries).

Member: glucose-6-phosphate isomerase (EC 5.3.1.9). Genes: pgi (EJP82_25800, A0A3S1BFG5)
  alpha-D-glucose 6-phosphate = beta-D-fructose 6-phosphate [RHEA:11816]
Member: triose-phosphate isomerase (EC 5.3.1.1). Genes: tpiA (EJP82_16810, A0A3S1DSV2)
  D-glyceraldehyde 3-phosphate = dihydroxyacetone phosphate [RHEA:18585]
Member: L-serine ammonia-lyase (EC 4.3.1.17). Genes: sdaAB (EJP82_22265, A0A3S1DCW9)
  L-serine = pyruvate + NH4(+) [RHEA:19169]

Pathway: gluconeogenesis (carbohydrate biosynthesis) in Paenibacillus anaericanus.
